A KEGG organism pathway
Organism: Rickettsia japonica (Prokaryotes > Bacteria > Alphaproteobacteria > Rickettsia)
Derived from the reference map by orthology, which does not show that the pathway is active here.

Genes:
* icd (RJP_0282): isocitrate dehydrogenase, NADP-dependent [K00031; EC 1.1.1.42]
* sodB (RJP_0523): superoxide dismutase [K04564; EC 1.15.1.1]

Name of this pathway: Peroxisome - Rickettsia japonica
KEGG pathway rja04146
Class: Cellular Processes > Transport and catabolism

Peroxisomes are essential organelles that play a key role in redox signalling and lipid homeostasis. They contribute to many crucial metabolic processes such as fatty acid oxidation, biosynthesis of ether lipids and free radical detoxification. The biogenesis of peroxisomes starts with the early peroxins PEX3, PEX16 and PEX19 and proceeds via several steps. The import of membrane proteins into peroxisomes needs PEX19 for recognition, targeting and insertion via docking at PEX3. Matrix proteins in the cytosol are recognized by peroxisomal targeting signals (PTS) and transported to the docking complex at the peroxisomal membrane. Peroxisomes' deficiencies lead to severe and often fatal inherited peroxisomal disorders (PD). PDs are usually classified in two groups. The first group is disorders of peroxisome biogenesis which include Zellweger syndrome, and the second group is single peroxisomal enzyme deficiencies.
